Organism: Halioglobus maricola. Proteins placed by automatic annotation (unreviewed entries).

Sub-pathway: (S)-dihydroorotate from bicarbonate
Step 1 of 3: carbamoyl-phosphate synthase (glutamine-hydrolyzing) (EC 6.3.5.5); glutaminase (EC 3.5.1.2). Genes: carA (EY643_03455, A0A5P9NG74)
  hydrogencarbonate + L-glutamine + 2 ATP + H2O = carbamoyl phosphate + L-glutamate + 2 ADP + phosphate + 2 H(+) [RHEA:18633]
  L-glutamine + H2O = L-glutamate + NH4(+) [RHEA:15889]
Step 1 of 3: carbamoyl-phosphate synthase (glutamine-hydrolyzing) (EC 6.3.5.5); carbamoyl-phosphate synthase (ammonia) (EC 6.3.4.16). Genes: carB (EY643_03460, A0A5P9NG51)
  hydrogencarbonate + L-glutamine + 2 ATP + H2O = carbamoyl phosphate + L-glutamate + 2 ADP + phosphate + 2 H(+) [RHEA:18633]
  hydrogencarbonate + NH4(+) + 2 ATP = carbamoyl phosphate + 2 ADP + phosphate + 2 H(+) [RHEA:18029]
Step 2 of 3: aspartate carbamoyltransferase (EC 2.1.3.2). Genes: pyrB (EY643_03735, A0A5P9NH26)
  carbamoyl phosphate + L-aspartate = N-carbamoyl-L-aspartate + phosphate + H(+) [RHEA:20013]
Step 3 of 3: dihydroorotase (EC 3.5.2.3). Genes: pyrC (EY643_16260, A0A5P9NN56)
  (S)-dihydroorotate + H2O = N-carbamoyl-L-aspartate + H(+) [RHEA:24296]

Sub-pathway: UMP from orotate
Step 1 of 2: orotate phosphoribosyltransferase (EC 2.4.2.10). Genes: pyrE (EY643_19210, A0A5P9NP98)
  orotidine 5'-phosphate + diphosphate = orotate + 5-phospho-alpha-D-ribose 1-diphosphate [RHEA:10380]
Step 2 of 2: orotidine-5'-phosphate decarboxylase (EC 4.1.1.23). Genes: pyrF (EY643_06545, A0A5P9NII8)
  orotidine 5'-phosphate + H(+) = UMP + CO2 [RHEA:11596]

Not placed at a step:
Member: dihydrouracil dehydrogenase (NAD(+)) (EC 1.3.1.1). Genes: EY643_17235 (A0A5P9NNC0)
  5,6-dihydrothymine + NAD(+) = thymine + NADH + H(+) [RHEA:28791]
  5,6-dihydrouracil + NAD(+) = uracil + NADH + H(+) [RHEA:20189]
Other members. Genes: EY643_09390 (A0A5P9NJZ6)

Pathway: UMP biosynthesis via de novo pathway (pyrimidine metabolism) in Halioglobus maricola.
